# Protein homeostasis > ubiquitin-proteasome system > ubiquitin-fold protein deconjugation > ubiquitin deconjugation > UBP deubiquitinase activities

Organism: Ceratophyllum demersum
Source: MapMan bin assignment (PLAZA 5.0)

Protein homeostasis > ubiquitin-proteasome system > ubiquitin-fold protein deconjugation > ubiquitin deconjugation > UBP deubiquitinase activities > deubiquitinase (UBP1-2) (2):
- CDE06G1403
- CDE08G1502

Protein homeostasis > ubiquitin-proteasome system > ubiquitin-fold protein deconjugation > ubiquitin deconjugation > UBP deubiquitinase activities > deubiquitinase (UBP25) (2):
CDE02G3726 CDE05G3577

Protein homeostasis > ubiquitin-proteasome system > ubiquitin-fold protein deconjugation > ubiquitin deconjugation > UBP deubiquitinase activities > deubiquitinase (UBP26) (2):
CDE04G3074, CDE06G1884

Protein homeostasis > ubiquitin-proteasome system > ubiquitin-fold protein deconjugation > ubiquitin deconjugation > UBP deubiquitinase activities > deubiquitinase (UBP27) (1):
CDE08G0720

Protein homeostasis > ubiquitin-proteasome system > ubiquitin-fold protein deconjugation > ubiquitin deconjugation > UBP deubiquitinase activities > deubiquitinase (UBP3-4) (3):
CDE06G2595, CDE10G0650, CDE10G0652

Protein homeostasis > ubiquitin-proteasome system > ubiquitin-fold protein deconjugation > ubiquitin deconjugation > UBP deubiquitinase activities > deubiquitinase (UBP5/8-11) (6):
CDE02G2806, CDE06G2520, CDE08G1529, CDE10G0151, CDE10G1029, CDE11G1199

Protein homeostasis > ubiquitin-proteasome system > ubiquitin-fold protein deconjugation > ubiquitin deconjugation > UBP deubiquitinase activities > deubiquitinase (UBP6-7) (1):
CDE07G0617

Protein homeostasis > ubiquitin-proteasome system > ubiquitin-fold protein deconjugation > ubiquitin deconjugation > UBP deubiquitinase activities > deubiquitinase (UBP12-13) (3):
- CDE05G0116
- CDE06G1947
- CDE07G0993

Protein homeostasis > ubiquitin-proteasome system > ubiquitin-fold protein deconjugation > ubiquitin deconjugation > UBP deubiquitinase activities > deubiquitinase (UBP15-21) (7):
CDE10G1117 CDE02G2446 CDE06G1736 CDE10G0030 CDE06G0349 CDE02G0351 CDE03G0028

Protein homeostasis > ubiquitin-proteasome system > ubiquitin-fold protein deconjugation > ubiquitin deconjugation > UBP deubiquitinase activities > deubiquitinase (UBP22) (2):
CDE01G0649 CDE04G1305

Protein homeostasis > ubiquitin-proteasome system > ubiquitin-fold protein deconjugation > ubiquitin deconjugation > UBP deubiquitinase activities > deubiquitinase (UBP23) (1):
CDE02G1206

Protein homeostasis > ubiquitin-proteasome system > ubiquitin-fold protein deconjugation > ubiquitin deconjugation > UBP deubiquitinase activities > deubiquitinase (UBP24) (2):
CDE02G2263, CDE09G1021

Identifier: 19.2.3.1.1
Parent bin: Protein homeostasis > ubiquitin-proteasome system > ubiquitin-fold protein deconjugation > ubiquitin deconjugation
Child terms with annotated genes: Protein homeostasis > ubiquitin-proteasome system > ubiquitin-fold protein deconjugation > ubiquitin deconjugation > UBP deubiquitinase activities > deubiquitinase (UBP1-2) (2); Protein homeostasis > ubiquitin-proteasome system > ubiquitin-fold protein deconjugation > ubiquitin deconjugation > UBP deubiquitinase activities > deubiquitinase (UBP25) (2); Protein homeostasis > ubiquitin-proteasome system > ubiquitin-fold protein deconjugation > ubiquitin deconjugation > UBP deubiquitinase activities > deubiquitinase (UBP26) (2); Protein homeostasis > ubiquitin-proteasome system > ubiquitin-fold protein deconjugation > ubiquitin deconjugation > UBP deubiquitinase activities > deubiquitinase (UBP27) (1); Protein homeostasis > ubiquitin-proteasome system > ubiquitin-fold protein deconjugation > ubiquitin deconjugation > UBP deubiquitinase activities > deubiquitinase (UBP3-4) (3); Protein homeostasis > ubiquitin-proteasome system > ubiquitin-fold protein deconjugation > ubiquitin deconjugation > UBP deubiquitinase activities > deubiquitinase (UBP5/8-11) (6); Protein homeostasis > ubiquitin-proteasome system > ubiquitin-fold protein deconjugation > ubiquitin deconjugation > UBP deubiquitinase activities > deubiquitinase (UBP6-7) (1); Protein homeostasis > ubiquitin-proteasome system > ubiquitin-fold protein deconjugation > ubiquitin deconjugation > UBP deubiquitinase activities > deubiquitinase (UBP12-13) (3); Protein homeostasis > ubiquitin-proteasome system > ubiquitin-fold protein deconjugation > ubiquitin deconjugation > UBP deubiquitinase activities > deubiquitinase (UBP15-21) (7); Protein homeostasis > ubiquitin-proteasome system > ubiquitin-fold protein deconjugation > ubiquitin deconjugation > UBP deubiquitinase activities > deubiquitinase (UBP22) (2); Protein homeostasis > ubiquitin-proteasome system > ubiquitin-fold protein deconjugation > ubiquitin deconjugation > UBP deubiquitinase activities > deubiquitinase (UBP23) (1); Protein homeostasis > ubiquitin-proteasome system > ubiquitin-fold protein deconjugation > ubiquitin deconjugation > UBP deubiquitinase activities > deubiquitinase (UBP24) (2)
